Organism: Cenchrus purpureus
Source: MapMan bin assignment (PLAZA 5.0)

Genes assigned to this bin (3):
- GWHGAORA002448
- GWHGAORA005143
- GWHGAORA008600

MapMan bin: Protein homeostasis > protein quality control > mitochondrial Hsp70 chaperone system > nucleotide exchange factor (MGE)
Identifier: 19.1.3.3
Parent bin: Protein homeostasis > protein quality control > mitochondrial Hsp70 chaperone system
